Guanine degradation in Ureibacillus massiliensis 4400831 = CIP 108448 = CCUG 49529

Class: Purine metabolism. Proteins placed by automatic annotation (unreviewed entries).

Sub-pathway: xanthine from guanine
Step 1 of 1: guanine deaminase (EC 3.5.4.3). Genes: CD30_10545 (A0A0A3JUD2)
  guanine + H2O + H(+) = xanthine + NH4(+) [RHEA:14665]
